UDP-alpha-D-glucuronate biosynthesis in Aureibaculum algae

Class: Nucleotide-sugar biosynthesis. Proteins placed by automatic annotation (unreviewed entries).

Sub-pathway: UDP-alpha-D-glucuronate from UDP-alpha-D-glucose
Step 1 of 1: UDP-glucose 6-dehydrogenase (EC 1.1.1.22). Genes: FF125_00675 (A0A5B7TKD5)
  UDP-alpha-D-glucose + 2 NAD(+) + H2O = UDP-alpha-D-glucuronate + 2 NADH + 3 H(+) [RHEA:23596]
